A KEGG organism pathway
Organism: Pseudomonas asturiensis (Prokaryotes > Bacteria > other Gammaproteobacteria > Pseudomonas)
The steps and any description are KEGG's general ones. This genome's genes are matched to them by orthology.

Interactions and regulation (reference wiring, genes placed by orthology):
N015_17955 [cheA]/N015_24105 [cheA] activates cheY/N015_07800 [cheY]/N015_24095 [cheY], cheB/N015_14690 [cheB] and N015_06380 [cheV]/N015_10575 [cheV]/N015_18205 [cheV] by phosphorylation.
cheB/N015_14690 [cheB] activates and inhibits N015_26005 [mcp] group (N015_26005 [mcp], N015_26180 [mcp], N015_26185 [mcp], N015_26385 [mcp], N015_00930 [mcp], N015_02050 [mcp], N015_02520 [mcp], N015_02525 [mcp], N015_03090 [mcp], N015_04045 [mcp], N015_04635 [mcp], N015_05230 [mcp], N015_05265 [mcp], N015_05280 [mcp], N015_06905 [mcp], N015_09385 [mcp], N015_09400 [mcp], N015_09535 [mcp], N015_09730 [mcp], N015_10250 [mcp], N015_10265 [mcp], N015_10750 [mcp], N015_11070 [mcp], N015_11490 [mcp], N015_11570 [mcp], N015_11755 [mcp], N015_11785 [mcp], N015_11790 [mcp], N015_11910 [mcp], N015_13915 [mcp], N015_15155 [mcp], N015_15310 [mcp], N015_15710 [mcp], N015_15745 [mcp], N015_15955 [mcp], N015_16680 [mcp], N015_17740 [mcp], N015_20525 [mcp], N015_21345 [mcp], N015_24090 [mcp], N015_24110 [mcp]) and N015_17815 [aer]/N015_19735 [aer] by demethylation.
N015_17815 [aer]/N015_19735 [aer] activates the complex of N015_15740 [cheW] group (N015_15740 [cheW], N015_17925 [cheW], N015_17930 [cheW], N015_24115 [cheW]) + N015_17955 [cheA]/N015_24105 [cheA].
N015_26005 [mcp] group activates the complex of N015_15740 [cheW] group + N015_17955 [cheA]/N015_24105 [cheA].
cheY/N015_07800 [cheY]/N015_24095 [cheY] acts indirectly on the complex of fliN + fliM + fliG.
The complex of fliN + fliM + fliG acts indirectly on the complex of motA/N015_17945 [motA] + motB/motD.
cheD activates N015_26005 [mcp] group and N015_17815 [aer]/N015_19735 [aer].
N015_14695 [cheR]/N015_18200 [cheR]/N015_24120 [cheR] activates and inhibits N015_26005 [mcp] group and N015_17815 [aer]/N015_19735 [aer] by methylation.
N015_17960 [cheZ] inhibits cheY/N015_07800 [cheY]/N015_24095 [cheY] by dephosphorylation.
fliN inhibits cheY/N015_07800 [cheY]/N015_24095 [cheY] by dephosphorylation.
D-Ribose activates N015_12930 [rbsB]/N015_15940 [rbsB].
Dipeptide activates N015_00125 [dppA] group (N015_00125 [dppA], N015_04415 [dppA], N015_04425 [dppA], N015_04430 [dppA], N015_04435 [dppA]).

Genes:
N015_26005: HAMP domain-containing protein [K03406]
N015_26180: HAMP domain-containing protein [K03406]
N015_26185: HAMP domain-containing protein [K03406]
N015_26385: PAS domain-containing protein [K03406]
N015_00930: HAMP domain-containing protein [K03406]
N015_02050: PAS domain-containing protein [K03406]
N015_02520: HAMP domain-containing protein [K03406]
N015_02525: HAMP domain-containing protein [K03406]
N015_03090: HAMP domain-containing protein [K03406]
N015_04045: HAMP domain-containing protein [K03406]
N015_04635: HAMP domain-containing protein [K03406]
N015_05230: HAMP domain-containing protein [K03406]
N015_05265: HAMP domain-containing protein [K03406]
N015_05280: methyl-accepting chemotaxis protein [K03406]
N015_06905: HAMP domain-containing protein [K03406]
N015_09385: HAMP domain-containing protein [K03406]
N015_09400: HAMP domain-containing protein [K03406]
N015_09535: HAMP domain-containing protein [K03406]
N015_09730: HAMP domain-containing protein [K03406]
N015_10250: HAMP domain-containing protein [K03406]
N015_10265: HAMP domain-containing protein [K03406]
N015_10750: methyl-accepting chemotaxis protein [K03406]
N015_11070: HAMP domain-containing protein [K03406]
N015_11490: HAMP domain-containing protein [K03406]
N015_11570: HAMP domain-containing protein [K03406]
N015_11755: HAMP domain-containing protein [K03406]
N015_11785: HAMP domain-containing protein [K03406]
N015_11790: methyl-accepting chemotaxis protein [K03406]
N015_11910: HAMP domain-containing protein [K03406]
N015_13915: HAMP domain-containing protein [K03406]
N015_15155: HAMP domain-containing protein [K03406]
N015_15310: HAMP domain-containing protein [K03406]
N015_15710: HAMP domain-containing protein [K03406]
N015_15745: PAS domain S-box protein [K03406]
N015_15955: HAMP domain-containing protein [K03406]
N015_16680: HAMP domain-containing protein [K03406]
N015_17740: HAMP domain-containing protein [K03406]
N015_20525: HAMP domain-containing protein [K03406]
N015_21345: PAS domain S-box protein [K03406]
N015_24090: chemotaxis protein [K03406]
N015_24110: HAMP domain-containing protein [K03406]
N015_17815: PAS domain-containing protein [K03776]
N015_19735: PAS domain-containing protein [K03776]
N015_12930: substrate-binding domain-containing protein [K10439]
N015_15940: substrate-binding domain-containing protein [K10439]
N015_00125: ABC transporter substrate-binding protein [K12368]
N015_04415: ABC transporter substrate-binding protein [K12368]
N015_04425: ABC transporter substrate-binding protein [K12368]
N015_04430: ABC transporter substrate-binding protein [K12368]
N015_04435: ABC transporter substrate-binding protein [K12368]
N015_17955: chemotaxis protein CheA [K03407; EC 2.7.13.3]
N015_24105: chemotaxis protein CheA [K03407; EC 2.7.13.3]
N015_15740: chemotaxis protein CheW [K03408]
N015_17925: chemotaxis protein CheW [K03408]
N015_17930: chemotaxis protein CheW [K03408]
N015_24115: chemotaxis protein CheW [K03408]
N015_07800: response regulator [K03413]
cheY (N015_17965): chemotaxis protein CheY [K03413]
N015_24095: response regulator [K03413]
N015_17960: protein phosphatase [K03414]
N015_14690: chemotaxis protein CheB [K03412; EC 3.1.1.61, 3.5.1.44]
cheB (N015_17950): chemotaxis-specific protein-glutamate methyltransferase CheB [K03412; EC 3.1.1.61, 3.5.1.44]
cheB (N015_24130): chemotaxis-specific protein-glutamate methyltransferase CheB [K03412; EC 3.1.1.61, 3.5.1.44]
N015_06380: response regulator [K03415]
N015_10575: response regulator [K03415]
N015_18205: response regulator [K03415]
cheD (N015_24125): chemoreceptor glutamine deamidase CheD [K03411; EC 3.5.1.44]
N015_14695: protein-glutamate O-methyltransferase CheR [K00575; EC 2.1.1.80]
N015_18200: methyltransferase domain-containing protein [K00575; EC 2.1.1.80]
N015_24120: SAM-dependent methyltransferase [K00575; EC 2.1.1.80]
fliG (N015_18065): flagellar motor switch protein FliG [K02410]
fliM (N015_18020): flagellar motor switch protein FliM [K02416]
fliN (N015_18015): flagellar motor switch protein FliN [K02417]
motA (N015_03380): flagellar motor stator protein MotA [K02556]
N015_17945: flagellar motor protein [K02556]
motB (N015_03385): flagellar motor protein MotB [K02557]
motD (N015_17940): flagellar motor protein MotD [K02557]

Name of this pathway: Bacterial chemotaxis - Pseudomonas asturiensis
KEGG pathway past02030
Class: Cellular Processes > Cell motility

Chemotaxis is the process by which cells sense chemical gradients in their environment and then move towards more favorable conditions. In chemotaxis, events at the receptors control autophosphorylation of the CheA histidine kinase, and the phosphohistidine is the substrate for the response regulator CheY, which catalyzes the transfer of the phosphoryl group to a conserved aspartate. The resulting CheY-P can interact with the switch mechanism in the motor. This interaction causes a change in behavior, such as in direction or speed of rotation of flagella.
